Regulon: Sphfalx0095s0063 targets (part 3 of 5)
Species: Sphagnum fallax
Database: PlantRegMap
Method: promoter scan with the factor's binding motif, no further support

Genes with the motif in their promoter, continued:
Sphfalx0038s0053, Sphfalx0038s0063, Sphfalx0038s0065, Sphfalx0038s0073, Sphfalx0038s0079, Sphfalx0038s0080, Sphfalx0038s0083, Sphfalx0038s0086, Sphfalx0038s0090, Sphfalx0038s0091, Sphfalx0038s0095, Sphfalx0038s0098, Sphfalx0038s0099, Sphfalx0038s0101, Sphfalx0038s0102, Sphfalx0038s0115, Sphfalx0038s0119, Sphfalx0038s0120, Sphfalx0038s0128, Sphfalx0038s0129, Sphfalx0038s0138, Sphfalx0038s0140, Sphfalx0038s0141, Sphfalx0038s0142, Sphfalx0038s0143,
Sphfalx0038s0145, Sphfalx0038s0146, Sphfalx0038s0147, Sphfalx0038s0148, Sphfalx0038s0157, Sphfalx0039s0013, Sphfalx0039s0017, Sphfalx0039s0029, Sphfalx0039s0030, Sphfalx0039s0039, Sphfalx0039s0042, Sphfalx0039s0054, Sphfalx0039s0056, Sphfalx0039s0057, Sphfalx0039s0058, Sphfalx0039s0059, Sphfalx0039s0070, Sphfalx0039s0071, Sphfalx0039s0073, Sphfalx0039s0076, Sphfalx0039s0077, Sphfalx0039s0083, Sphfalx0039s0084, Sphfalx0039s0085, Sphfalx0039s0087,
Sphfalx0039s0088, Sphfalx0039s0094, Sphfalx0039s0111, Sphfalx0039s0114, Sphfalx0039s0116, Sphfalx0039s0118, Sphfalx0039s0120, Sphfalx0039s0124, Sphfalx0039s0126, Sphfalx0039s0127, Sphfalx0039s0130, Sphfalx0039s0138, Sphfalx0039s0139, Sphfalx0039s0144, Sphfalx0039s0145, Sphfalx0039s0153, Sphfalx0039s0155, Sphfalx0039s0158, Sphfalx0040s0001, Sphfalx0040s0004, Sphfalx0040s0006, Sphfalx0040s0007, Sphfalx0040s0008, Sphfalx0040s0011, Sphfalx0040s0016,
Sphfalx0040s0018, Sphfalx0040s0019, Sphfalx0040s0020, Sphfalx0040s0021, Sphfalx0040s0022, Sphfalx0040s0030, Sphfalx0040s0036, Sphfalx0040s0038, Sphfalx0040s0040, Sphfalx0040s0041, Sphfalx0040s0043, Sphfalx0040s0049, Sphfalx0040s0053, Sphfalx0040s0058, Sphfalx0040s0062, Sphfalx0040s0064, Sphfalx0040s0066, Sphfalx0040s0068, Sphfalx0040s0070, Sphfalx0040s0073, Sphfalx0040s0079, Sphfalx0040s0081, Sphfalx0040s0084, Sphfalx0040s0086, Sphfalx0040s0092,
Sphfalx0040s0096, Sphfalx0040s0102, Sphfalx0040s0106, Sphfalx0040s0110, Sphfalx0040s0116, Sphfalx0040s0124, Sphfalx0040s0129, Sphfalx0040s0131, Sphfalx0040s0133, Sphfalx0040s0140, Sphfalx0040s0141, Sphfalx0040s0142, Sphfalx0040s0146, Sphfalx0040s0147, Sphfalx0040s0148, Sphfalx0040s0149, Sphfalx0040s0150, Sphfalx0040s0155, Sphfalx0040s0156, Sphfalx0040s0158, Sphfalx0040s0159, Sphfalx0040s0163, Sphfalx0040s0166, Sphfalx0040s0168, Sphfalx0040s0169,
Sphfalx0040s0173, Sphfalx0040s0174, Sphfalx0040s0175, Sphfalx0040s0179, Sphfalx0040s0183, Sphfalx0040s0185, Sphfalx0040s0186, Sphfalx0040s0189, Sphfalx0040s0190, Sphfalx0040s0193, Sphfalx0040s0194, Sphfalx0041s0012, Sphfalx0041s0016, Sphfalx0041s0017, Sphfalx0041s0018, Sphfalx0041s0019, Sphfalx0041s0021, Sphfalx0041s0022, Sphfalx0041s0024, Sphfalx0041s0025, Sphfalx0041s0026, Sphfalx0041s0030, Sphfalx0041s0042, Sphfalx0041s0045, Sphfalx0041s0051,
Sphfalx0041s0052, Sphfalx0041s0053, Sphfalx0041s0054, Sphfalx0041s0056, Sphfalx0041s0057, Sphfalx0041s0058, Sphfalx0041s0059, Sphfalx0041s0065, Sphfalx0041s0072, Sphfalx0041s0073, Sphfalx0041s0074, Sphfalx0041s0077, Sphfalx0041s0079, Sphfalx0041s0080, Sphfalx0041s0081, Sphfalx0041s0084, Sphfalx0041s0085, Sphfalx0041s0087, Sphfalx0041s0099, Sphfalx0041s0103, Sphfalx0041s0107, Sphfalx0041s0109, Sphfalx0041s0116, Sphfalx0041s0123, Sphfalx0041s0126,
Sphfalx0041s0129, Sphfalx0041s0130, Sphfalx0041s0133, Sphfalx0042s0001, Sphfalx0042s0003, Sphfalx0042s0008, Sphfalx0042s0010, Sphfalx0042s0011, Sphfalx0042s0014, Sphfalx0042s0017, Sphfalx0042s0018, Sphfalx0042s0020, Sphfalx0042s0022, Sphfalx0042s0028, Sphfalx0042s0031, Sphfalx0042s0043, Sphfalx0042s0047, Sphfalx0042s0062, Sphfalx0042s0071, Sphfalx0042s0075, Sphfalx0042s0078, Sphfalx0042s0089, Sphfalx0042s0090, Sphfalx0042s0096, Sphfalx0042s0100,
Sphfalx0042s0101, Sphfalx0042s0102, Sphfalx0042s0111, Sphfalx0042s0114, Sphfalx0042s0118, Sphfalx0042s0119, Sphfalx0042s0123, Sphfalx0042s0124, Sphfalx0042s0126, Sphfalx0042s0135, Sphfalx0042s0139, Sphfalx0042s0140, Sphfalx0042s0147, Sphfalx0042s0149, Sphfalx0042s0154, Sphfalx0042s0161, Sphfalx0043s0001, Sphfalx0043s0002, Sphfalx0043s0004, Sphfalx0043s0025, Sphfalx0043s0029, Sphfalx0043s0032, Sphfalx0043s0040, Sphfalx0043s0044, Sphfalx0043s0054,
Sphfalx0043s0055, Sphfalx0043s0057, Sphfalx0043s0060, Sphfalx0043s0064, Sphfalx0043s0065, Sphfalx0043s0068, Sphfalx0043s0079, Sphfalx0043s0080, Sphfalx0043s0081, Sphfalx0043s0083, Sphfalx0043s0103, Sphfalx0043s0108, Sphfalx0043s0112, Sphfalx0043s0116, Sphfalx0043s0120, Sphfalx0043s0122, Sphfalx0043s0123, Sphfalx0043s0124, Sphfalx0043s0128, Sphfalx0043s0131, Sphfalx0043s0133, Sphfalx0043s0134, Sphfalx0043s0135, Sphfalx0043s0141, Sphfalx0043s0144,
Sphfalx0043s0147, Sphfalx0043s0153, Sphfalx0044s0002, Sphfalx0044s0003, Sphfalx0044s0007, Sphfalx0044s0010, Sphfalx0044s0011, Sphfalx0044s0012, Sphfalx0044s0020, Sphfalx0044s0023, Sphfalx0044s0025, Sphfalx0044s0026, Sphfalx0044s0030, Sphfalx0044s0031, Sphfalx0044s0033, Sphfalx0044s0034, Sphfalx0044s0035, Sphfalx0044s0037, Sphfalx0044s0042, Sphfalx0044s0048, Sphfalx0044s0049, Sphfalx0044s0050, Sphfalx0044s0052, Sphfalx0044s0053, Sphfalx0044s0054,
Sphfalx0044s0058, Sphfalx0044s0063, Sphfalx0044s0064, Sphfalx0044s0065, Sphfalx0044s0067, Sphfalx0044s0069, Sphfalx0044s0071, Sphfalx0044s0075, Sphfalx0044s0079, Sphfalx0044s0098, Sphfalx0044s0099, Sphfalx0044s0100, Sphfalx0044s0102, Sphfalx0044s0105, Sphfalx0044s0108, Sphfalx0044s0109, Sphfalx0044s0112, Sphfalx0044s0113, Sphfalx0044s0117, Sphfalx0044s0118, Sphfalx0044s0120, Sphfalx0044s0122, Sphfalx0044s0126, Sphfalx0044s0129, Sphfalx0044s0131,
Sphfalx0044s0132, Sphfalx0044s0134, Sphfalx0044s0135, Sphfalx0044s0136, Sphfalx0044s0138, Sphfalx0044s0140, Sphfalx0044s0141, Sphfalx0044s0145, Sphfalx0044s0147, Sphfalx0044s0151, Sphfalx0045s0001, Sphfalx0045s0005, Sphfalx0045s0011, Sphfalx0045s0017, Sphfalx0045s0018, Sphfalx0045s0019, Sphfalx0045s0026, Sphfalx0045s0027, Sphfalx0045s0033, Sphfalx0045s0035, Sphfalx0045s0036, Sphfalx0045s0041, Sphfalx0045s0042, Sphfalx0045s0043, Sphfalx0045s0045,
Sphfalx0045s0051, Sphfalx0045s0052, Sphfalx0045s0057, Sphfalx0045s0059, Sphfalx0045s0060, Sphfalx0045s0061, Sphfalx0045s0064, Sphfalx0045s0066, Sphfalx0045s0067, Sphfalx0045s0072, Sphfalx0045s0073, Sphfalx0045s0075, Sphfalx0045s0077, Sphfalx0045s0078, Sphfalx0045s0080, Sphfalx0045s0084, Sphfalx0045s0087, Sphfalx0045s0089, Sphfalx0045s0092, Sphfalx0045s0097, Sphfalx0045s0099, Sphfalx0045s0101, Sphfalx0045s0111, Sphfalx0045s0112, Sphfalx0045s0113,
Sphfalx0045s0116, Sphfalx0045s0117, Sphfalx0045s0118, Sphfalx0045s0119, Sphfalx0045s0122, Sphfalx0045s0126, Sphfalx0045s0133, Sphfalx0045s0134, Sphfalx0046s0004, Sphfalx0046s0009, Sphfalx0046s0019, Sphfalx0046s0021, Sphfalx0046s0023, Sphfalx0046s0024, Sphfalx0046s0031, Sphfalx0046s0034, Sphfalx0046s0037, Sphfalx0046s0038, Sphfalx0046s0041, Sphfalx0046s0042, Sphfalx0046s0043, Sphfalx0046s0047, Sphfalx0046s0054, Sphfalx0046s0056, Sphfalx0046s0057,
Sphfalx0046s0060, Sphfalx0046s0061, Sphfalx0046s0062, Sphfalx0046s0068, Sphfalx0046s0075, Sphfalx0046s0078, Sphfalx0046s0081, Sphfalx0046s0085, Sphfalx0046s0087, Sphfalx0046s0089, Sphfalx0046s0097, Sphfalx0046s0101, Sphfalx0046s0103, Sphfalx0046s0107, Sphfalx0047s0004, Sphfalx0047s0006, Sphfalx0047s0012, Sphfalx0047s0013, Sphfalx0047s0016, Sphfalx0047s0017, Sphfalx0047s0020, Sphfalx0047s0027, Sphfalx0047s0032, Sphfalx0047s0037, Sphfalx0047s0042,
Sphfalx0047s0043, Sphfalx0047s0046, Sphfalx0047s0047, Sphfalx0047s0057, Sphfalx0047s0059, Sphfalx0047s0065, Sphfalx0047s0066, Sphfalx0047s0068, Sphfalx0047s0072, Sphfalx0047s0073, Sphfalx0047s0074, Sphfalx0047s0075, Sphfalx0047s0077, Sphfalx0047s0079, Sphfalx0047s0081, Sphfalx0047s0086, Sphfalx0047s0088, Sphfalx0047s0091, Sphfalx0047s0093, Sphfalx0047s0097, Sphfalx0047s0098, Sphfalx0047s0100, Sphfalx0047s0105, Sphfalx0047s0106, Sphfalx0047s0108,
Sphfalx0047s0110, Sphfalx0047s0111, Sphfalx0047s0117, Sphfalx0047s0120, Sphfalx0047s0125, Sphfalx0047s0128, Sphfalx0047s0129, Sphfalx0047s0130, Sphfalx0047s0133, Sphfalx0047s0137, Sphfalx0047s0138, Sphfalx0047s0141, Sphfalx0047s0147, Sphfalx0047s0149, Sphfalx0047s0150, Sphfalx0047s0153, Sphfalx0047s0155, Sphfalx0047s0156, Sphfalx0047s0161, Sphfalx0047s0162, Sphfalx0048s0001, Sphfalx0048s0010, Sphfalx0048s0017, Sphfalx0048s0019, Sphfalx0048s0029,
Sphfalx0048s0031, Sphfalx0048s0033, Sphfalx0048s0036, Sphfalx0048s0039, Sphfalx0048s0040, Sphfalx0048s0042, Sphfalx0048s0043, Sphfalx0048s0046, Sphfalx0048s0047, Sphfalx0048s0054, Sphfalx0048s0056, Sphfalx0048s0057, Sphfalx0048s0061, Sphfalx0048s0065, Sphfalx0048s0067, Sphfalx0048s0069, Sphfalx0048s0080, Sphfalx0048s0086, Sphfalx0048s0090, Sphfalx0048s0092, Sphfalx0048s0095, Sphfalx0048s0096, Sphfalx0048s0100, Sphfalx0048s0101, Sphfalx0048s0102,
Sphfalx0048s0103, Sphfalx0048s0104, Sphfalx0048s0106, Sphfalx0048s0117, Sphfalx0048s0118, Sphfalx0048s0127, Sphfalx0048s0129, Sphfalx0048s0131, Sphfalx0049s0005, Sphfalx0049s0008, Sphfalx0049s0018, Sphfalx0049s0019, Sphfalx0049s0023, Sphfalx0049s0026, Sphfalx0049s0027, Sphfalx0049s0030, Sphfalx0049s0034, Sphfalx0049s0040, Sphfalx0049s0041, Sphfalx0049s0042, Sphfalx0049s0047, Sphfalx0049s0050, Sphfalx0049s0060, Sphfalx0049s0062, Sphfalx0049s0064,
Sphfalx0049s0065, Sphfalx0049s0068, Sphfalx0049s0073, Sphfalx0049s0074, Sphfalx0049s0076, Sphfalx0049s0077, Sphfalx0049s0079, Sphfalx0049s0098, Sphfalx0049s0099, Sphfalx0049s0101, Sphfalx0049s0102, Sphfalx0049s0107, Sphfalx0049s0108, Sphfalx0049s0109, Sphfalx0049s0110, Sphfalx0049s0115, Sphfalx0049s0118, Sphfalx0049s0119, Sphfalx0049s0122, Sphfalx0049s0124, Sphfalx0049s0128, Sphfalx0049s0129, Sphfalx0049s0130, Sphfalx0049s0138, Sphfalx0050s0002,
Sphfalx0050s0003, Sphfalx0050s0011, Sphfalx0050s0018, Sphfalx0050s0020, Sphfalx0050s0026, Sphfalx0050s0027, Sphfalx0050s0031, Sphfalx0050s0034, Sphfalx0050s0035, Sphfalx0050s0037, Sphfalx0050s0039, Sphfalx0050s0041, Sphfalx0050s0046, Sphfalx0050s0047, Sphfalx0050s0050, Sphfalx0050s0051, Sphfalx0050s0055, Sphfalx0050s0061, Sphfalx0050s0062, Sphfalx0050s0063, Sphfalx0050s0064, Sphfalx0050s0066, Sphfalx0050s0078, Sphfalx0050s0083, Sphfalx0050s0085,
Sphfalx0050s0086, Sphfalx0050s0087, Sphfalx0050s0088, Sphfalx0050s0106, Sphfalx0050s0109, Sphfalx0050s0110, Sphfalx0050s0116, Sphfalx0050s0119, Sphfalx0050s0120, Sphfalx0050s0121, Sphfalx0051s0008, Sphfalx0051s0009, Sphfalx0051s0012, Sphfalx0051s0013, Sphfalx0051s0014, Sphfalx0051s0024, Sphfalx0051s0029, Sphfalx0051s0031, Sphfalx0051s0038, Sphfalx0051s0045, Sphfalx0051s0049, Sphfalx0051s0052, Sphfalx0051s0061, Sphfalx0051s0065, Sphfalx0051s0069,
Sphfalx0051s0072, Sphfalx0051s0074, Sphfalx0051s0081, Sphfalx0051s0084, Sphfalx0051s0086, Sphfalx0051s0087, Sphfalx0051s0088, Sphfalx0051s0089, Sphfalx0051s0095, Sphfalx0051s0097, Sphfalx0051s0099, Sphfalx0051s0103, Sphfalx0051s0108, Sphfalx0051s0110, Sphfalx0051s0111, Sphfalx0051s0113, Sphfalx0051s0115, Sphfalx0051s0116, Sphfalx0051s0117, Sphfalx0051s0120, Sphfalx0052s0007, Sphfalx0052s0015, Sphfalx0052s0021, Sphfalx0052s0022, Sphfalx0052s0035,
Sphfalx0052s0043, Sphfalx0052s0044, Sphfalx0052s0045, Sphfalx0052s0060, Sphfalx0052s0063, Sphfalx0052s0067, Sphfalx0052s0084, Sphfalx0052s0101, Sphfalx0052s0104, Sphfalx0052s0108, Sphfalx0052s0112, Sphfalx0052s0114, Sphfalx0052s0115, Sphfalx0052s0118, Sphfalx0052s0119, Sphfalx0052s0124, Sphfalx0052s0125, Sphfalx0053s0001, Sphfalx0053s0002, Sphfalx0053s0008, Sphfalx0053s0012, Sphfalx0053s0013, Sphfalx0053s0014, Sphfalx0053s0017, Sphfalx0053s0018,
Sphfalx0053s0022, Sphfalx0053s0024, Sphfalx0053s0029, Sphfalx0053s0041, Sphfalx0053s0043, Sphfalx0053s0046, Sphfalx0053s0047, Sphfalx0053s0050, Sphfalx0053s0051, Sphfalx0053s0056, Sphfalx0053s0061, Sphfalx0053s0063, Sphfalx0053s0066, Sphfalx0053s0067, Sphfalx0053s0068, Sphfalx0053s0070, Sphfalx0053s0077, Sphfalx0053s0078, Sphfalx0053s0080, Sphfalx0053s0083, Sphfalx0053s0088, Sphfalx0053s0091, Sphfalx0053s0097, Sphfalx0053s0098, Sphfalx0053s0101,
Sphfalx0053s0103, Sphfalx0053s0107, Sphfalx0053s0110, Sphfalx0053s0112, Sphfalx0053s0113, Sphfalx0053s0114, Sphfalx0053s0120, Sphfalx0053s0122, Sphfalx0053s0131, Sphfalx0053s0133, Sphfalx0053s0135, Sphfalx0053s0137, Sphfalx0053s0139, Sphfalx0053s0140, Sphfalx0053s0141, Sphfalx0053s0142, Sphfalx0053s0145, Sphfalx0054s0004, Sphfalx0054s0006, Sphfalx0054s0007, Sphfalx0054s0008, Sphfalx0054s0013, Sphfalx0054s0016, Sphfalx0054s0022, Sphfalx0054s0023,
Sphfalx0054s0025, Sphfalx0054s0029, Sphfalx0054s0030, Sphfalx0054s0031, Sphfalx0054s0033, Sphfalx0054s0036, Sphfalx0054s0037, Sphfalx0054s0041, Sphfalx0054s0048, Sphfalx0054s0058, Sphfalx0054s0065, Sphfalx0054s0068, Sphfalx0054s0072, Sphfalx0054s0073, Sphfalx0054s0074, Sphfalx0054s0075, Sphfalx0054s0078, Sphfalx0054s0079, Sphfalx0054s0080, Sphfalx0054s0082, Sphfalx0054s0084, Sphfalx0054s0086, Sphfalx0054s0091, Sphfalx0054s0092, Sphfalx0054s0106,
Sphfalx0054s0109, Sphfalx0054s0110, Sphfalx0054s0112, Sphfalx0055s0011, Sphfalx0055s0014, Sphfalx0055s0015, Sphfalx0055s0018, Sphfalx0055s0020, Sphfalx0055s0022, Sphfalx0055s0023, Sphfalx0055s0032, Sphfalx0055s0035, Sphfalx0055s0046, Sphfalx0055s0048, Sphfalx0055s0054, Sphfalx0055s0061, Sphfalx0055s0067, Sphfalx0055s0070, Sphfalx0055s0074, Sphfalx0055s0077, Sphfalx0055s0078, Sphfalx0055s0082, Sphfalx0055s0084, Sphfalx0055s0087, Sphfalx0055s0088,
Sphfalx0055s0089, Sphfalx0055s0101, Sphfalx0055s0112, Sphfalx0055s0116, Sphfalx0055s0118, Sphfalx0056s0001, Sphfalx0056s0004, Sphfalx0056s0006, Sphfalx0056s0007, Sphfalx0056s0010, Sphfalx0056s0016, Sphfalx0056s0020, Sphfalx0056s0029, Sphfalx0056s0030, Sphfalx0056s0035, Sphfalx0056s0039, Sphfalx0056s0040, Sphfalx0056s0041, Sphfalx0056s0042, Sphfalx0056s0049, Sphfalx0056s0051, Sphfalx0056s0055, Sphfalx0056s0066, Sphfalx0056s0069, Sphfalx0056s0077,
Sphfalx0056s0078, Sphfalx0056s0080, Sphfalx0056s0084, Sphfalx0056s0085, Sphfalx0056s0088, Sphfalx0056s0089, Sphfalx0056s0090, Sphfalx0056s0092, Sphfalx0056s0096, Sphfalx0056s0097, Sphfalx0056s0101, Sphfalx0056s0102, Sphfalx0056s0108, Sphfalx0056s0111, Sphfalx0056s0115, Sphfalx0056s0117, Sphfalx0056s0118, Sphfalx0056s0126, Sphfalx0057s0004, Sphfalx0057s0006, Sphfalx0057s0007, Sphfalx0057s0009, Sphfalx0057s0010, Sphfalx0057s0012, Sphfalx0057s0017,
Sphfalx0057s0027, Sphfalx0057s0031, Sphfalx0057s0033, Sphfalx0057s0040, Sphfalx0057s0041, Sphfalx0057s0042, Sphfalx0057s0045, Sphfalx0057s0050, Sphfalx0057s0054, Sphfalx0057s0055, Sphfalx0057s0058, Sphfalx0057s0060, Sphfalx0057s0061, Sphfalx0057s0063, Sphfalx0057s0064, Sphfalx0057s0065, Sphfalx0057s0067, Sphfalx0057s0069, Sphfalx0057s0071, Sphfalx0057s0073, Sphfalx0057s0079, Sphfalx0057s0085, Sphfalx0057s0088, Sphfalx0057s0089, Sphfalx0057s0091,
Sphfalx0057s0095, Sphfalx0057s0096, Sphfalx0057s0098, Sphfalx0057s0099, Sphfalx0057s0118, Sphfalx0057s0121, Sphfalx0057s0123, Sphfalx0058s0007, Sphfalx0058s0008, Sphfalx0058s0012, Sphfalx0058s0015, Sphfalx0058s0018, Sphfalx0058s0020, Sphfalx0058s0021, Sphfalx0058s0034, Sphfalx0058s0035, Sphfalx0058s0037, Sphfalx0058s0044, Sphfalx0058s0045, Sphfalx0058s0046, Sphfalx0058s0047, Sphfalx0058s0049, Sphfalx0058s0050, Sphfalx0058s0051, Sphfalx0058s0053,
Sphfalx0058s0056, Sphfalx0058s0059, Sphfalx0058s0061, Sphfalx0058s0063, Sphfalx0058s0064, Sphfalx0058s0069, Sphfalx0058s0088, Sphfalx0058s0093, Sphfalx0058s0095, Sphfalx0058s0096, Sphfalx0058s0097, Sphfalx0058s0098, Sphfalx0058s0101, Sphfalx0058s0103, Sphfalx0058s0107, Sphfalx0059s0002, Sphfalx0059s0003, Sphfalx0059s0004, Sphfalx0059s0005, Sphfalx0059s0011, Sphfalx0059s0018, Sphfalx0059s0020, Sphfalx0059s0045, Sphfalx0059s0046, Sphfalx0059s0047,
Sphfalx0059s0048, Sphfalx0059s0050, Sphfalx0059s0052, Sphfalx0059s0055, Sphfalx0059s0056, Sphfalx0059s0058, Sphfalx0059s0060, Sphfalx0059s0071, Sphfalx0059s0076, Sphfalx0059s0079, Sphfalx0059s0080, Sphfalx0059s0088, Sphfalx0059s0090, Sphfalx0059s0091, Sphfalx0059s0094, Sphfalx0059s0097, Sphfalx0059s0098, Sphfalx0059s0102, Sphfalx0059s0106, Sphfalx0059s0108, Sphfalx0060s0004, Sphfalx0060s0005, Sphfalx0060s0006, Sphfalx0060s0007, Sphfalx0060s0011,
Sphfalx0060s0013, Sphfalx0060s0016, Sphfalx0060s0017, Sphfalx0060s0018, Sphfalx0060s0020, Sphfalx0060s0024, Sphfalx0060s0025, Sphfalx0060s0027, Sphfalx0060s0032, Sphfalx0060s0033, Sphfalx0060s0038, Sphfalx0060s0039, Sphfalx0060s0040, Sphfalx0060s0046, Sphfalx0060s0050, Sphfalx0060s0052, Sphfalx0060s0053, Sphfalx0060s0057, Sphfalx0060s0061, Sphfalx0060s0063, Sphfalx0060s0064, Sphfalx0060s0076, Sphfalx0060s0085, Sphfalx0060s0092, Sphfalx0060s0095,
Sphfalx0060s0096, Sphfalx0060s0097, Sphfalx0060s0100, Sphfalx0060s0104, Sphfalx0060s0106, Sphfalx0060s0107, Sphfalx0060s0109, Sphfalx0060s0110, Sphfalx0061s0002, Sphfalx0061s0007, Sphfalx0061s0010, Sphfalx0061s0016, Sphfalx0061s0017, Sphfalx0061s0034, Sphfalx0061s0035, Sphfalx0061s0039, Sphfalx0061s0040, Sphfalx0061s0043, Sphfalx0061s0046, Sphfalx0061s0047, Sphfalx0061s0048, Sphfalx0061s0049, Sphfalx0061s0052, Sphfalx0061s0054, Sphfalx0061s0057,
Sphfalx0061s0058, Sphfalx0061s0066, Sphfalx0061s0067, Sphfalx0061s0068, Sphfalx0061s0070, Sphfalx0061s0073, Sphfalx0061s0074, Sphfalx0061s0078, Sphfalx0061s0084, Sphfalx0061s0087, Sphfalx0061s0092, Sphfalx0061s0095, Sphfalx0061s0099, Sphfalx0061s0105, Sphfalx0061s0117, Sphfalx0061s0118, Sphfalx0061s0119, Sphfalx0061s0122, Sphfalx0062s0001, Sphfalx0062s0005, Sphfalx0062s0009, Sphfalx0062s0011, Sphfalx0062s0014, Sphfalx0062s0015, Sphfalx0062s0020,
Sphfalx0062s0022, Sphfalx0062s0023, Sphfalx0062s0026, Sphfalx0062s0027, Sphfalx0062s0029, Sphfalx0062s0031, Sphfalx0062s0032, Sphfalx0062s0038, Sphfalx0062s0043, Sphfalx0062s0045, Sphfalx0062s0046, Sphfalx0062s0049, Sphfalx0062s0057, Sphfalx0062s0061, Sphfalx0062s0068, Sphfalx0062s0071, Sphfalx0062s0080, Sphfalx0062s0087, Sphfalx0062s0093, Sphfalx0062s0094, Sphfalx0062s0096, Sphfalx0062s0097, Sphfalx0062s0099, Sphfalx0062s0101, Sphfalx0062s0107,
Sphfalx0062s0108, Sphfalx0062s0109, Sphfalx0062s0114, Sphfalx0062s0115, Sphfalx0062s0120, Sphfalx0062s0124, Sphfalx0062s0127, Sphfalx0062s0128, Sphfalx0062s0133, Sphfalx0062s0140, Sphfalx0063s0002, Sphfalx0063s0003, Sphfalx0063s0004, Sphfalx0063s0007, Sphfalx0063s0013, Sphfalx0063s0016, Sphfalx0063s0020, Sphfalx0063s0021, Sphfalx0063s0031, Sphfalx0063s0032, Sphfalx0063s0034, Sphfalx0063s0035, Sphfalx0063s0041, Sphfalx0063s0052, Sphfalx0063s0053,
Sphfalx0063s0055, Sphfalx0063s0057, Sphfalx0063s0060, Sphfalx0063s0064, Sphfalx0063s0067, Sphfalx0063s0077, Sphfalx0063s0079, Sphfalx0063s0080, Sphfalx0063s0086, Sphfalx0063s0088, Sphfalx0063s0089, Sphfalx0063s0090, Sphfalx0063s0099, Sphfalx0064s0006, Sphfalx0064s0011, Sphfalx0064s0019, Sphfalx0064s0022, Sphfalx0064s0027, Sphfalx0064s0028, Sphfalx0064s0031, Sphfalx0064s0033, Sphfalx0064s0034, Sphfalx0064s0037, Sphfalx0064s0041, Sphfalx0064s0059,
Sphfalx0064s0062, Sphfalx0064s0067, Sphfalx0064s0068, Sphfalx0064s0072, Sphfalx0064s0073, Sphfalx0064s0077, Sphfalx0064s0078, Sphfalx0064s0082, Sphfalx0064s0086, Sphfalx0064s0090, Sphfalx0064s0092, Sphfalx0064s0101, Sphfalx0064s0106, Sphfalx0064s0107, Sphfalx0064s0113, Sphfalx0064s0115, Sphfalx0064s0116, Sphfalx0064s0117, Sphfalx0065s0004, Sphfalx0065s0009, Sphfalx0065s0014, Sphfalx0065s0018, Sphfalx0065s0024, Sphfalx0065s0025, Sphfalx0065s0026,
Sphfalx0065s0029, Sphfalx0065s0033, Sphfalx0065s0036, Sphfalx0065s0037, Sphfalx0065s0039, Sphfalx0065s0041, Sphfalx0065s0042, Sphfalx0065s0043, Sphfalx0065s0048, Sphfalx0065s0049, Sphfalx0065s0051, Sphfalx0065s0054, Sphfalx0065s0062, Sphfalx0065s0066, Sphfalx0065s0069, Sphfalx0065s0076, Sphfalx0065s0077, Sphfalx0065s0079, Sphfalx0065s0087, Sphfalx0065s0088, Sphfalx0065s0093, Sphfalx0065s0098, Sphfalx0065s0113, Sphfalx0065s0119, Sphfalx0065s0124,
Sphfalx0065s0128, Sphfalx0065s0129, Sphfalx0065s0131, Sphfalx0065s0132, Sphfalx0065s0137, Sphfalx0066s0008, Sphfalx0066s0010, Sphfalx0066s0011, Sphfalx0066s0014, Sphfalx0066s0019, Sphfalx0066s0020, Sphfalx0066s0021, Sphfalx0066s0023, Sphfalx0066s0025, Sphfalx0066s0034, Sphfalx0066s0035, Sphfalx0066s0037, Sphfalx0066s0049, Sphfalx0066s0050, Sphfalx0066s0052, Sphfalx0066s0053, Sphfalx0066s0056, Sphfalx0066s0059, Sphfalx0066s0060, Sphfalx0066s0061,
Sphfalx0066s0065, Sphfalx0066s0068, Sphfalx0066s0074, Sphfalx0066s0075, Sphfalx0066s0079, Sphfalx0066s0088, Sphfalx0066s0090, Sphfalx0066s0091, Sphfalx0066s0096, Sphfalx0066s0100, Sphfalx0066s0104, Sphfalx0066s0105, Sphfalx0067s0004, Sphfalx0067s0010, Sphfalx0067s0011, Sphfalx0067s0017, Sphfalx0067s0018, Sphfalx0067s0025, Sphfalx0067s0030, Sphfalx0067s0031, Sphfalx0067s0035, Sphfalx0067s0038, Sphfalx0067s0039, Sphfalx0067s0041, Sphfalx0067s0045,
Sphfalx0067s0047, Sphfalx0067s0052, Sphfalx0067s0053, Sphfalx0067s0056, Sphfalx0067s0058, Sphfalx0067s0063, Sphfalx0067s0068, Sphfalx0067s0069, Sphfalx0067s0076, Sphfalx0067s0078, Sphfalx0067s0079, Sphfalx0067s0080, Sphfalx0067s0082, Sphfalx0067s0085, Sphfalx0067s0093, Sphfalx0067s0097, Sphfalx0067s0101, Sphfalx0067s0103, Sphfalx0067s0106, Sphfalx0067s0110, Sphfalx0067s0117, Sphfalx0067s0123, Sphfalx0068s0007, Sphfalx0068s0008, Sphfalx0068s0009,
Sphfalx0068s0015, Sphfalx0068s0018, Sphfalx0068s0029, Sphfalx0068s0037, Sphfalx0068s0038, Sphfalx0068s0039, Sphfalx0068s0043, Sphfalx0068s0049, Sphfalx0068s0050, Sphfalx0068s0053, Sphfalx0068s0055, Sphfalx0068s0057, Sphfalx0068s0058, Sphfalx0068s0059, Sphfalx0068s0060, Sphfalx0068s0065, Sphfalx0068s0066, Sphfalx0068s0069, Sphfalx0068s0071, Sphfalx0068s0074, Sphfalx0068s0076, Sphfalx0068s0077, Sphfalx0068s0079, Sphfalx0068s0093, Sphfalx0068s0095,
Sphfalx0068s0096, Sphfalx0068s0097, Sphfalx0068s0099, Sphfalx0068s0103, Sphfalx0068s0105, Sphfalx0068s0106, Sphfalx0068s0108, Sphfalx0068s0110, Sphfalx0068s0111, Sphfalx0069s0002, Sphfalx0069s0004, Sphfalx0069s0005, Sphfalx0069s0007, Sphfalx0069s0008, Sphfalx0069s0009, Sphfalx0069s0010, Sphfalx0069s0012, Sphfalx0069s0014, Sphfalx0069s0021, Sphfalx0069s0026, Sphfalx0069s0027, Sphfalx0069s0030, Sphfalx0069s0032, Sphfalx0069s0039, Sphfalx0069s0043,
Sphfalx0069s0055, Sphfalx0069s0056, Sphfalx0069s0059, Sphfalx0069s0061, Sphfalx0069s0063, Sphfalx0069s0064, Sphfalx0069s0069, Sphfalx0069s0073, Sphfalx0069s0075, Sphfalx0070s0004, Sphfalx0070s0005, Sphfalx0070s0008, Sphfalx0070s0010, Sphfalx0070s0011, Sphfalx0070s0012, Sphfalx0070s0013, Sphfalx0070s0018, Sphfalx0070s0021, Sphfalx0070s0025, Sphfalx0070s0026, Sphfalx0070s0030, Sphfalx0070s0032, Sphfalx0070s0034, Sphfalx0070s0035, Sphfalx0070s0036,
Sphfalx0070s0039, Sphfalx0070s0040, Sphfalx0070s0042, Sphfalx0070s0044, Sphfalx0070s0047, Sphfalx0070s0058, Sphfalx0070s0062, Sphfalx0070s0072, Sphfalx0070s0076, Sphfalx0070s0078, Sphfalx0070s0081, Sphfalx0070s0082, Sphfalx0070s0083, Sphfalx0070s0086, Sphfalx0070s0090, Sphfalx0070s0093, Sphfalx0070s0096, Sphfalx0070s0099, Sphfalx0071s0001, Sphfalx0071s0005, Sphfalx0071s0007, Sphfalx0071s0011, Sphfalx0071s0014, Sphfalx0071s0016, Sphfalx0071s0017,
Sphfalx0071s0020, Sphfalx0071s0023, Sphfalx0071s0025, Sphfalx0071s0026, Sphfalx0071s0033, Sphfalx0071s0044, Sphfalx0071s0046, Sphfalx0071s0047, Sphfalx0071s0052, Sphfalx0071s0057, Sphfalx0071s0066, Sphfalx0071s0068, Sphfalx0071s0070, Sphfalx0071s0072, Sphfalx0071s0078, Sphfalx0071s0081, Sphfalx0071s0086, Sphfalx0071s0087, Sphfalx0071s0089, Sphfalx0071s0096, Sphfalx0072s0003, Sphfalx0072s0006, Sphfalx0072s0007, Sphfalx0072s0008, Sphfalx0072s0014,
Sphfalx0072s0015, Sphfalx0072s0018, Sphfalx0072s0020, Sphfalx0072s0026, Sphfalx0072s0027, Sphfalx0072s0029, Sphfalx0072s0030, Sphfalx0072s0031, Sphfalx0072s0034, Sphfalx0072s0035, Sphfalx0072s0038, Sphfalx0072s0039, Sphfalx0072s0043, Sphfalx0072s0050, Sphfalx0072s0054, Sphfalx0072s0055, Sphfalx0072s0061, Sphfalx0072s0062, Sphfalx0072s0063, Sphfalx0072s0064, Sphfalx0072s0066, Sphfalx0072s0073, Sphfalx0072s0076, Sphfalx0072s0078, Sphfalx0072s0080,
Sphfalx0072s0083, Sphfalx0073s0005, Sphfalx0073s0012, Sphfalx0073s0018, Sphfalx0073s0023, Sphfalx0073s0025, Sphfalx0073s0027, Sphfalx0073s0032, Sphfalx0073s0033, Sphfalx0073s0036, Sphfalx0073s0040, Sphfalx0073s0046, Sphfalx0073s0047, Sphfalx0073s0050, Sphfalx0073s0051, Sphfalx0073s0053, Sphfalx0073s0054, Sphfalx0073s0055, Sphfalx0073s0057, Sphfalx0073s0061, Sphfalx0073s0066, Sphfalx0073s0071, Sphfalx0073s0078, Sphfalx0073s0082, Sphfalx0073s0099,
Sphfalx0073s0102, Sphfalx0074s0003, Sphfalx0074s0007, Sphfalx0074s0008, Sphfalx0074s0010, Sphfalx0074s0011, Sphfalx0074s0029, Sphfalx0074s0031, Sphfalx0074s0037, Sphfalx0074s0038, Sphfalx0074s0039, Sphfalx0074s0041, Sphfalx0074s0044, Sphfalx0074s0046, Sphfalx0074s0048, Sphfalx0074s0049, Sphfalx0074s0051, Sphfalx0074s0053, Sphfalx0074s0064, Sphfalx0074s0066, Sphfalx0074s0068, Sphfalx0074s0071, Sphfalx0074s0073, Sphfalx0074s0076, Sphfalx0074s0077,
Sphfalx0074s0081, Sphfalx0074s0084, Sphfalx0074s0088, Sphfalx0074s0090, Sphfalx0074s0095, Sphfalx0074s0098, Sphfalx0074s0104, Sphfalx0075s0001, Sphfalx0075s0002, Sphfalx0075s0008, Sphfalx0075s0012, Sphfalx0075s0017, Sphfalx0075s0021, Sphfalx0075s0026, Sphfalx0075s0033, Sphfalx0075s0042, Sphfalx0075s0043, Sphfalx0075s0044, Sphfalx0075s0046, Sphfalx0075s0047, Sphfalx0075s0052, Sphfalx0075s0054, Sphfalx0075s0057, Sphfalx0075s0058, Sphfalx0075s0059,
Sphfalx0075s0061, Sphfalx0075s0063, Sphfalx0075s0065, Sphfalx0075s0068, Sphfalx0075s0070, Sphfalx0075s0071, Sphfalx0075s0072, Sphfalx0075s0080, Sphfalx0075s0081, Sphfalx0075s0085, Sphfalx0075s0086, Sphfalx0075s0091, Sphfalx0075s0092, Sphfalx0075s0094, Sphfalx0076s0012, Sphfalx0076s0013, Sphfalx0076s0018, Sphfalx0076s0019, Sphfalx0076s0024, Sphfalx0076s0026, Sphfalx0076s0029, Sphfalx0076s0030, Sphfalx0076s0035, Sphfalx0076s0037, Sphfalx0076s0039,
Sphfalx0076s0040, Sphfalx0076s0042, Sphfalx0076s0045, Sphfalx0076s0046, Sphfalx0076s0048, Sphfalx0076s0050, Sphfalx0076s0051, Sphfalx0076s0055, Sphfalx0076s0058, Sphfalx0076s0060, Sphfalx0076s0063, Sphfalx0076s0067, Sphfalx0076s0070, Sphfalx0076s0071, Sphfalx0076s0073, Sphfalx0076s0074, Sphfalx0076s0076, Sphfalx0076s0077, Sphfalx0076s0078, Sphfalx0076s0081, Sphfalx0076s0082, Sphfalx0076s0083, Sphfalx0077s0003, Sphfalx0077s0015, Sphfalx0077s0016,
Sphfalx0077s0018, Sphfalx0077s0020, Sphfalx0077s0022, Sphfalx0077s0023, Sphfalx0077s0026, Sphfalx0077s0027, Sphfalx0077s0032, Sphfalx0077s0037, Sphfalx0077s0039, Sphfalx0077s0044, Sphfalx0077s0045, Sphfalx0077s0046, Sphfalx0077s0047, Sphfalx0077s0053, Sphfalx0077s0054, Sphfalx0077s0062, Sphfalx0077s0081, Sphfalx0077s0083, Sphfalx0077s0087, Sphfalx0077s0095, Sphfalx0077s0096, Sphfalx0077s0098, Sphfalx0077s0106, Sphfalx0077s0108, Sphfalx0077s0109,
Sphfalx0077s0110, Sphfalx0078s0005, Sphfalx0078s0009, Sphfalx0078s0013, Sphfalx0078s0014, Sphfalx0078s0016, Sphfalx0078s0017, Sphfalx0078s0027, Sphfalx0078s0049, Sphfalx0078s0050, Sphfalx0078s0051, Sphfalx0078s0052, Sphfalx0078s0055, Sphfalx0078s0062, Sphfalx0078s0067, Sphfalx0078s0074, Sphfalx0078s0079, Sphfalx0078s0086, Sphfalx0078s0087, Sphfalx0078s0088, Sphfalx0078s0095, Sphfalx0078s0099, Sphfalx0078s0102, Sphfalx0078s0103, Sphfalx0079s0001
